One subsystem of AGORA2 Paeniclostridium sordellii UMC1, a genome-scale metabolic model of Paeniclostridium sordellii UMC1, version 2.01: 11 reactions and 14 genes.
Reactions are grouped by the subsystem they have in other AGORA2 strains.

1. Adenosylhomocysteinase, EC 3.3.1.1
   S-Adenosyl-L-homocysteine + H2O <-> Adenosine + L-homocysteine  (cytoplasm)
   Genes: Paeniclostridium_sordellii_UMC1__.RAST.CDS.2808

2. 5-MethyltetrahydrofolateL-homocysteine S-methyltransferase, EC 2.1.1.13
   5-Methyltetrahydrofolate + L-homocysteine <-> H+ + L-methionine + 5,6,7,8-Tetrahydrofolate  (cytoplasm)
   Genes: Paeniclostridium_sordellii_UMC1__.RAST.CDS.1538

3. Methionine Adenosyltransferase, EC 2.5.1.6
   ATP + H2O + L-methionine -> S-Adenosyl-L-methionine + phosphate + Diphosphate  (cytoplasm)
   Genes: Paeniclostridium_sordellii_UMC1__.RAST.CDS.3400 or Paeniclostridium_sordellii_UMC1__.RAST.CDS.1061

4. methionine g lyase, EC 4.4.1.11
   H2O + L-methionine -> 2-Oxobutanoate + Methanethiol + Ammonium  (cytoplasm)

5. S-adenosylhomocysteine nucleosidase reversible, EC 3.2.2.9
   S-Adenosyl-L-homocysteine + H2O <-> Adenine + S-Ribosyl-L-homocysteine  (cytoplasm)
   Genes: (Paeniclostridium_sordellii_UMC1__.RAST.CDS.843 or Paeniclostridium_sordellii_UMC1__.RAST.CDS.2111 or Paeniclostridium_sordellii_UMC1__.RAST.CDS.733) and (Paeniclostridium_sordellii_UMC1__.RAST.CDS.843 or Paeniclostridium_sordellii_UMC1__.RAST.CDS.733 or Paeniclostridium_sordellii_UMC1__.RAST.CDS.2111)

6. cystathionine b-lyase, EC 4.4.1.8
   L-cystathionine + H2O -> L-homocysteine + Ammonium + Pyruvate  (cytoplasm)
   Genes: Paeniclostridium_sordellii_UMC1__.RAST.CDS.2297

7. Serine acetyltransferase (EC 2.3.1.30)
   Acetyl-CoA + L-serine -> O-Acetyl-L-serine + CoA  (cytoplasm)
   Genes: Paeniclostridium_sordellii_UMC1__.RAST.CDS.322 or Paeniclostridium_sordellii_UMC1__.RAST.CDS.1921 or Paeniclostridium_sordellii_UMC1__.RAST.CDS.1940

8. cysteine synthase, EC 2.5.1.47
   O-Acetyl-L-serine + Hydrogen sulfide -> Acetate + L-cysteine + H+  (cytoplasm)
   Genes: Paeniclostridium_sordellii_UMC1__.RAST.CDS.323

9. cysteine synthase (Thiosulfate), EC 2.5.1.47
   O-Acetyl-L-serine + Reduced thioredoxin + thiosulfate(2-) <-> Acetate + L-cysteine + H+ + Sulfite + Oxidized thioredoxin  (cytoplasm)
   Genes: Paeniclostridium_sordellii_UMC1__.RAST.CDS.323

10. Cysteine Desulfhydrase, EC 4.4.1.1
   L-cysteine + H2O -> Hydrogen sulfide + Ammonium + Pyruvate  (cytoplasm)
   Genes: Paeniclostridium_sordellii_UMC1__.RAST.CDS.2297

11. L-Serine Ammonia-Lyase Ec:4.3.1.17
   L-serine -> Ammonium + Pyruvate  (cytoplasm)
   Genes: Paeniclostridium_sordellii_UMC1__.RAST.CDS.2621 and Paeniclostridium_sordellii_UMC1__.RAST.CDS.2620

Subsystem: Methionine and cysteine metabolism